External stimuli response > multi-stress > regulatory protein (TSPO)
Selaginella moellendorffii, MapMan bin assignment (PLAZA 5.0)

Identifier: 26.12.1
Parent bin: External stimuli response > multi-stress

Genes assigned to this bin (3):
- SMO115G0169
- SMO144G0096
- SMO340G0010
